Transport in Kordia algicida OT 1
Subsystem of EMBL GEMs Kordia algicida OT 1, a genome-scale metabolic model of Kordia algicida OT 1. It holds 48 reactions and 26 genes.
The model file names no subsystems; reactions are grouped by the subsystem or pathway that their identifiers have in BiGG, VMH, KEGG or MetaCyc, so a group may be only a fragment of its pathway.

1. 6 Phospho D gluconate transport inout via proton symport
   H+ [extracellular space] + 6-Phospho-D-gluconate [extracellular space] ⇌ 6-Phospho-D-gluconate [cytosol] + H+ [cytosol]

2. Adenosine transport in via proton symport
   Adenosine [extracellular space] + H+ [extracellular space] → Adenosine [cytosol] + H+ [cytosol]
   Genes: WP_007095144.1

3. L-arabinose transport via proton symport
   L-Arabinose [extracellular space] + H+ [extracellular space] ⇌ L-Arabinose [cytosol] + H+ [cytosol]
   Genes: WP_007093904.1

4. L aspartate reversible transport via proton symport
   L-Aspartate [extracellular space] + H+ [extracellular space] ⇌ L-Aspartate [cytosol] + H+ [cytosol]
   Genes: WP_007093291.1

5. Choline sulfate transport in via ABC system
   ATP [cytosol] + H2O [cytosol] + Choline sulfate [extracellular space] → ADP [cytosol] + H+ [cytosol] + Phosphate [cytosol] + Choline sulfate [cytosol]

6. Citrate transport in via Ni complex
   Citrate [extracellular space] + H+ [extracellular space] + Nickel [extracellular space] → Citrate [cytosol] + H+ [cytosol] + Nickel [cytosol]

7. Cobalt (Co+2) transport via diffusion (extracellular to cytoplasm)
   Co2+ [cytosol] ⇌ Co2+ [extracellular space]
   Genes: WP_007096573.1

8. Copper export via ATPase, EC 3.6.3.4
   ATP [cytosol] + Cu2+ [cytosol] + H2O [cytosol] → ADP [cytosol] + H+ [cytosol] + Phosphate [cytosol] + Cu2+ [extracellular space]
   Genes: WP_007095615.1

9. Cytidine transport in via proton symport
   Cytidine [extracellular space] + H+ [extracellular space] → Cytidine [cytosol] + H+ [cytosol]
   Genes: WP_007095144.1

10. Diacetyl transport out via proton antiport
   H+ [extracellular space] + Diacetyl [cytosol] → H+ [cytosol] + Diacetyl [extracellular space]

11. D-alanine transport via proton symport
   D-Alanine [extracellular space] + H+ [extracellular space] ⇌ D-Alanine [cytosol] + H+ [cytosol]
   Genes: WP_007097028.1

12. Dodecanoate transport via proton symport
   Dodecanoate (n-C12:0) [periplasm] + H+ [periplasm] → Dodecanoate (n-C12:0) [cytosol] + H+ [cytosol]

13. D-serine transport via proton symport
   H+ [extracellular space] + D-Serine [extracellular space] ⇌ H+ [cytosol] + D-Serine [cytosol]
   Genes: WP_007097028.1

14. Iron (II) transport via ABC system
   ATP [cytosol] + H2O [cytosol] + Fe2+ [extracellular space] → ADP [cytosol] + Fe2+ [cytosol] + H+ [cytosol] + Phosphate [cytosol]
   Genes: WP_007096202.1 or WP_007096785.1

15. Iron  III  dicitrate transport via ABC system
   ATP [cytosol] + H2O [cytosol] + 2 Citrate [extracellular space] + Fe3+ [extracellular space] → ADP [cytosol] + 2 Citrate [cytosol] + Fe3+ [cytosol] + H+ [cytosol] + Phosphate [cytosol]
   Genes: WP_007095040.1

16. D galactose transport in via proton symport
   D-Galactose [extracellular space] + H+ [extracellular space] → D-Galactose [cytosol] + H+ [cytosol]
   Genes: WP_007094542.1

17. Galactitol transport via PEP:Pyr PTS
   Phosphoenolpyruvate [cytosol] + Galactitol [extracellular space] → Galactitol 1-phosphate [cytosol] + Pyruvate [cytosol]

18. D-galacturonate transport via proton symport, reversible
   D-Galacturonate [extracellular space] + H+ [extracellular space] ⇌ D-Galacturonate [cytosol] + H+ [cytosol]
   Genes: WP_007093415.1

19. D-glucuronate transport via proton symport, reversible
   D-Glucuronate [extracellular space] + H+ [extracellular space] ⇌ D-Glucuronate [cytosol] + H+ [cytosol]
   Genes: WP_007093415.1

20. Glucan transport via ATP transporter
   ATP [cytosol] + H2O [cytosol] + Beta-1,3/1,4-glucan (Barley, n=6, Glc beta1->3,4 Glc) [extracellular space] → ADP [cytosol] + H+ [cytosol] + Phosphate [cytosol] + Beta-1,3/1,4-glucan (Barley, n=6, Glc beta1->3,4 Glc) [cytosol]

21. Glucan transport via ATP transporter
   ATP [cytosol] + H2O [cytosol] + Beta-1,3/1,4-glucan (Barley, n=4, Glc beta1->3,4 Glc) [extracellular space] → ADP [cytosol] + H+ [cytosol] + Phosphate [cytosol] + Beta-1,3/1,4-glucan (Barley, n=4, Glc beta1->3,4 Glc) [cytosol]

22. L glutamate transport via proton symport  reversible
   L-Glutamate [extracellular space] + H+ [extracellular space] ⇌ L-Glutamate [cytosol] + H+ [cytosol]
   Genes: WP_007093291.1

23. Na+/glutamate symport
   L-Glutamate [extracellular space] + Sodium [extracellular space] → L-Glutamate [cytosol] + Sodium [cytosol]
   Genes: WP_007093291.1

24. Glycine betaine transport via proton symport, reversible
   Glycine betaine [extracellular space] + H+ [extracellular space] ⇌ Glycine betaine [cytosol] + H+ [cytosol]

25. Hexadecanoate transport via proton symport
   H+ [periplasm] + Hexadecanoate (n-C16:0) [periplasm] → H+ [cytosol] + Hexadecanoate (n-C16:0) [cytosol]
   Genes: WP_007094251.1

26. Ydroxyphenylacetate transport in via proton symporter
   H+ [extracellular space] + 4-Hydroxyphenylacetate [extracellular space] ⇌ H+ [cytosol] + 4-Hydroxyphenylacetate [cytosol]

27. L isoleucine reversible transport via proton symport
   H+ [extracellular space] + L-Isoleucine [extracellular space] ⇌ H+ [cytosol] + L-Isoleucine [cytosol]
   Genes: WP_007095371.1

28. Inositol transport in via proton symport
   H+ [extracellular space] + Myo-Inositol [extracellular space] ⇌ H+ [cytosol] + Myo-Inositol [cytosol]

29. Potassium transport via uniport (facilitated diffusion)
   Potassium [extracellular space] → Potassium [cytosol]
   Genes: WP_007093873.1

30. L leucine reversible transport via proton symport
   H+ [extracellular space] + L-Leucine [extracellular space] ⇌ H+ [cytosol] + L-Leucine [cytosol]
   Genes: WP_007095371.1

31. L lysine transport out via proton antiport reversible
   L-Lysine [cytosol] + H+ [extracellular space] → H+ [cytosol] + L-Lysine [extracellular space]
   Genes: WP_007094083.1

32. Malate HNa lactate antiporter
   L-Lactate [cytosol] + Sodium [cytosol] + 2 H+ [extracellular space] + L-Malate [extracellular space] → 2 H+ [cytosol] + L-Malate [cytosol] + L-Lactate [extracellular space] + Sodium [extracellular space]
   Genes: WP_007093493.1

33. MALTHPabc
   ATP [cytosol] + H2O [cytosol] + Maltoheptaose [extracellular space] → ADP [cytosol] + H+ [cytosol] + Maltoheptaose [cytosol] + Phosphate [cytosol]

34. Maltohexaose transport via ABC system
   ATP [cytosol] + H2O [cytosol] + Maltohexaose [extracellular space] → ADP [cytosol] + H+ [cytosol] + Maltohexaose [cytosol] + Phosphate [cytosol]

35. Mannotetraose transport via ABC transporter
   ATP [cytosol] + H2O [cytosol] + Mannotetraose [extracellular space] → ADP [cytosol] + H+ [cytosol] + Phosphate [cytosol] + Mannotetraose [cytosol]

36. Magnesium transport in/out via permease (no H+)
   Magnesium [extracellular space] → Magnesium [cytosol]
   Genes: WP_007096315.1 or WP_007096573.1

37. Manganese transport via ABC system, EC 3.6.3.35
   ATP [cytosol] + H2O [cytosol] + Mn2+ [extracellular space] → ADP [cytosol] + H+ [cytosol] + Mn2+ [cytosol] + Phosphate [cytosol]
   Genes: WP_007096192.1 and WP_007096193.1 and WP_007096195.1 and WP_007096196.1

38. Manganese transport in via proton symport
   H+ [extracellular space] + Mn2+ [extracellular space] → H+ [cytosol] + Mn2+ [cytosol]
   Genes: WP_007094018.1

39. Ammonia ireversible transport (periplasm)
   H+ [periplasm] + Ammonium [periplasm] → H+ [cytosol] + Ammonium [cytosol]
   Genes: WP_007095723.1

40. PACt2r
   H+ [extracellular space] + Phenylacetic acid [extracellular space] ⇌ H+ [cytosol] + Phenylacetic acid [cytosol]

41. Pdima translocase
   Phthiocerol dimycocerosate A (Mtb) [cytosol] → Phthiocerol dimycocerosate A (Mtb) [extracellular space]

42. Phosphate transport via ABC system, EC 3.6.3.27
   ATP [cytosol] + H2O [cytosol] + Phosphate [extracellular space] → ADP [cytosol] + H+ [cytosol] + 2 Phosphate [cytosol]
   Genes: WP_007096661.1

43. Sulfate transport in via proton symport
   H+ [extracellular space] + Sulfate [extracellular space] → H+ [cytosol] + Sulfate [cytosol]
   Genes: WP_007096986.1

44. Sulfur diffusion
   Sulfur [extracellular space] ⇌ Sulfur [cytosol]
   Genes: none (spontaneous)

45. Thymidine transport in via proton symport
   H+ [extracellular space] + Thymidine [extracellular space] → H+ [cytosol] + Thymidine [cytosol]
   Genes: WP_007095144.1

46. Trehalose transport via PEP:Pyr PTS, EC 2.7.1.69
   Phosphoenolpyruvate [cytosol] + Trehalose [extracellular space] → Pyruvate [cytosol] + Alpha,alpha'-Trehalose 6-phosphate [cytosol]

47. L valine reversible transport via proton symport
   H+ [extracellular space] + L-Valine [extracellular space] ⇌ H+ [cytosol] + L-Valine [cytosol]
   Genes: WP_007095371.1

48. D-xylose transport in via proton symport
   H+ [extracellular space] + D-Xylose [extracellular space] → H+ [cytosol] + D-Xylose [cytosol]
   Genes: WP_007093397.1